Grsf1
Organism: Rattus norvegicus (translated from human by orthology)
Identifier: A0A8I6G4I5

Regulation collected from pathway and interaction resources:
1. Foxp3 regulates transcription of Grsf1 [HTRIdb; PMID 20554955]